Organism: Miscanthus sinensis
Source: MapMan bin assignment (PLAZA 5.0)

Genes assigned to this bin (206):
Misin01G012600, Misin01G026100, Misin01G026200, Misin01G027500, Misin01G067900, Misin01G222400, Misin01G285100, Misin01G286100, Misin01G312300, Misin01G312400, Misin01G312600, Misin01G316600, Misin01G338100, Misin01G338200, Misin01G396400, Misin01G421000, Misin01G435300, Misin01G454800, Misin01G456600, Misin01G480500, Misin02G012600, Misin02G012700, Misin02G057200, Misin02G146200, Misin02G147100,
Misin02G210800, Misin02G274600, Misin02G274900, Misin02G300600, Misin02G300800, Misin02G300900, Misin02G305700, Misin02G328700, Misin02G328800, Misin02G329000, Misin02G329200, Misin02G383500, Misin02G401800, Misin02G418100, Misin02G419700, Misin02G443600, Misin02G447600, Misin03G013100, Misin03G013200, Misin03G013400, Misin03G013500, Misin03G013600, Misin03G035800, Misin03G137000, Misin03G177900,
Misin03G185000, Misin03G188500, Misin03G205700, Misin03G250200, Misin03G252800, Misin03G254600, Misin03G294300, Misin03G296600, Misin03G304300, Misin03G312100, Misin04G004400, Misin04G030500, Misin04G030700, Misin04G132000, Misin04G143600, Misin04G152500, Misin04G202800, Misin04G204700, Misin04G227100, Misin04G275600, Misin04G275700, Misin04G279400, Misin04G334300, Misin04G339800, Misin04G340700,
Misin04G345800, Misin05G003300, Misin05G005300, Misin05G028600, Misin05G034400, Misin05G076700, Misin05G169900, Misin05G230200, Misin05G230300, Misin05G296300, Misin05G330000, Misin05G367300, Misin06G014000, Misin06G169700, Misin06G201400, Misin06G201500, Misin06G316700, Misin06G316900, Misin06G328200, Misin06G339300, Misin06G352100, Misin06G366200, Misin06G410700, Misin07G001200, Misin07G064600,
Misin07G206900, Misin07G215600, Misin07G228700, Misin07G267000, Misin07G267500, Misin07G270900, Misin07G286000, Misin07G287700, Misin07G334800, Misin07G353500, Misin07G355800, Misin07G379300, Misin07G433100, Misin07G433900, Misin07G434000, Misin07G509200, Misin07G549200, Misin07G549600, Misin08G148900, Misin08G151800, Misin08G174600, Misin08G229400, Misin08G230100, Misin08G230200, Misin08G236300,
Misin08G293300, Misin09G012200, Misin09G046300, Misin09G175600, Misin09G175800, Misin09G176100, Misin10G003600, Misin10G031700, Misin10G191400, Misin10G191500, Misin10G192500, Misin10G202800, Misin11G011000, Misin11G014800, Misin11G016100, Misin11G091000, Misin11G197500, Misin11G202700, Misin11G269100, Misin12G011100, Misin12G018500, Misin12G022700, Misin12G092600, Misin12G177600, Misin12G177800,
Misin12G182600, Misin12G182700, Misin12G187700, Misin12G217900, Misin12G282200, Misin13G079700, Misin13G129400, Misin13G151400, Misin13G151700, Misin13G187100, Misin13G196000, Misin14G131800, Misin14G135900, Misin14G136600, Misin15G064200, Misin15G085100, Misin15G156000, Misin16G003600, Misin16G150700, Misin16G165400, Misin17G018600, Misin17G158100, Misin17G161900, Misin18G056200, Misin18G087100,
Misin18G123900, Misin18G185000, Misin18G233600, Misin18G258200, Misin18G282600, Misin19G056000, Misin19G083400, Misin19G107900, Misin19G109700, Misin19G181700, Misin19G229000, Misin19G268700, Misin19G279100, MisinT073800, MisinT079600, MisinT100100, MisinT204100, MisinT262100, MisinT262300, MisinT294800, MisinT312900, MisinT320500, MisinT398900, MisinT399700, MisinT400300,
MisinT410800, MisinT428700, MisinT499900, MisinT526600, MisinT542400, MisinT551700

MapMan bin: RNA biosynthesis > transcriptional regulation > transcription factor (C2H2-ZF)
Identifier: 15.5.15
Parent bin: RNA biosynthesis > transcriptional regulation
